One subsystem of AGORA2 Collinsella aerofaciens ERR2230147, a genome-scale metabolic model of Collinsella aerofaciens ERR2230147, version 2.01: 5 reactions and 10 genes.

1. glutamate racemase, EC 5.1.1.3
   D-Glutamate ⇌ L-glutamate  (cytosol)
   Genes: ERR2230147.contigs.RAST.CDS.218

2. Glutamine Synthetase, EC 6.3.1.2
   ATP + L-glutamate + Ammonium → ADP + L-glutamine + proton + hydrogenphosphate  (cytosol)
   Genes: ERR2230147.contigs.RAST.CDS.1495 or ERR2230147.contigs.RAST.CDS.1447

3. glutaminase, EC 1.4.1.13, 1.4.7.1, 3.5.1.2, 3.5.1.38, 4.3.3.6, 6.3.4.2, 6.3.5.2, 6.3.5.4, 6.3.5.5
   L-glutamine + Water → L-glutamate + Ammonium  (cytosol)
   Genes: ERR2230147.contigs.RAST.CDS.374

4. glutamate dehydrogenase (NADP), EC 1.4.1.4
   L-glutamate + Water + Nicotinamide adenine dinucleotide phosphate ⇌ 2-Oxoglutarate + proton + Nicotinamide adenine dinucleotide phosphate - reduced + Ammonium  (cytosol)
   Genes: ERR2230147.contigs.RAST.CDS.1038

5. L-Glutamate:NADP+ oxidoreductase (transaminating), EC 1.4.1.13
   2 L-glutamate + Nicotinamide adenine dinucleotide phosphate ⇌ 2-Oxoglutarate + L-glutamine + proton + Nicotinamide adenine dinucleotide phosphate - reduced  (cytosol)
   Genes: ERR2230147.contigs.RAST.CDS.773 and (ERR2230147.contigs.RAST.CDS.1356 or ERR2230147.contigs.RAST.CDS.456 or ERR2230147.contigs.RAST.CDS.1436 or ERR2230147.contigs.RAST.CDS.772)

Subsystem: Glutamate metabolism